L-isoleucine biosynthesis in Eremothecium cymbalariae DBVPG#7215

Class: Amino-acid biosynthesis. Proteins placed by automatic annotation (unreviewed entries).

Sub-pathway: 2-oxobutanoate from L-threonine
Step 1 of 1: threonine ammonia-lyase (EC 4.3.1.19). Genes: Ecym_4708 (G8JSK6)
  L-threonine = 2-oxobutanoate + NH4(+) [RHEA:22108]

Sub-pathway: L-isoleucine from 2-oxobutanoate
Step 1 of 4: acetolactate synthase (EC 2.2.1.6). Genes: Ecym_6107 (G8JV22)
  2 pyruvate + H(+) = (2S)-2-acetolactate + CO2 [RHEA:25249]
Step 2 of 4: ketol-acid reductoisomerase (NADP(+)) (EC 1.1.1.86); ketol-acid reductoisomerase [NAD(P)(+)] (EC 1.1.1.383). Genes: Ecym_6138 (G8JV50)
  (2R)-2,3-dihydroxy-3-methylbutanoate + NADP(+) = (2S)-2-acetolactate + NADPH + H(+) [RHEA:22068]
  (2R,3R)-2,3-dihydroxy-3-methylpentanoate + NADP(+) = (S)-2-ethyl-2-hydroxy-3-oxobutanoate + NADPH + H(+) [RHEA:13493]
Step 3 of 4: dihydroxy-acid dehydratase (EC 4.2.1.9). Genes: Ecym_7374 (G8JWI5)
  (2R)-2,3-dihydroxy-3-methylbutanoate = 3-methyl-2-oxobutanoate + H2O [RHEA:24809]
  (2R,3R)-2,3-dihydroxy-3-methylpentanoate = (S)-3-methyl-2-oxopentanoate + H2O [RHEA:27694]

Not placed at a step:
Other members. Genes: Ecym_1305 (G8JN79)
